L-lysine degradation via saccharopine pathway in Deinococcus reticulitermitis

Class: Amino-acid degradation. Proteins placed by automatic annotation (unreviewed entries).

Sub-pathway: glutaryl-CoA from L-lysine
Step 6 of 6: dihydrolipoyllysine-residue succinyltransferase (EC 2.3.1.61). Genes: SAMN04488058_12922 (A0A1H7CQC2)
  N(6)-[(R)-dihydrolipoyl]-L-lysyl-[protein] + succinyl-CoA = N(6)-[(R)-S(8)-succinyldihydrolipoyl]-L-lysyl-[protein] + CoA [RHEA:15213]
